EMBL GEMs Altererythrobacter namhicola JCM 16345, a genome-scale metabolic model of Altererythrobacter namhicola JCM 16345: subsystems with one or two reactions
The model file names no subsystems; reactions are grouped by the subsystem or pathway that their identifiers have in BiGG, VMH, KEGG or MetaCyc, so a group may be only a fragment of its pathway.

Aminosugars metabolism
1. Phosphoacetylglucosamine mutase, EC 5.4.2.3
   N-Acetyl-D-glucosamine 6-phosphate ⇌ N-Acetyl-D-glucosamine 1-phosphate  (cytosol)

Carbohydrate Metabolism
1. Acetolactate decarboxylase, EC 4.1.1.5
   (S)-2-Acetolactate + H+ → CO2 + R Acetoin  (cytosol)

Nucleotides
1. Adenylate kinase (d form)
   DAMP + DATP ⇌ 2 DADP  (cytosol)
   Genes: WP_067787008.1
2. Sulfate adenylyltransferase, EC 2.7.7.4
   ATP + H+ + Sulfate → Adenosine 5'-phosphosulfate + Diphosphate  (cytosol)
   Genes: WP_067786296.1 and WP_067786298.1

Coenzymes and prosthetic groups
1. 4 amino 5 hydroxymethyl 2 methylpyrimidine synthetase
   5-amino-1-(5-phospho-D-ribosyl)imidazole + H2O → 4-Amino-5-hydroxymethyl-2-methylpyrimidine + Glycolaldehyde + 0.5 O2 + Phosphate  (cytosol)
   Genes: WP_067786389.1

Purine metabolism (De novo)
1. Phosphoribosylaminoimidazole carboxylase  ATP dependent
   5-amino-1-(5-phospho-D-ribosyl)imidazole + ATP + CO2 + H2O → 5-amino-1-(5-phospho-D-ribosyl)imidazole-4-carboxylate + ADP + 2 H+ + Phosphate  (cytosol)
   Genes: WP_067789717.1 and WP_067789721.1

IMP Biosynthesis
1. Phosphoribosylaminoimidazole carboxylase, EC 4.1.1.21
   5-amino-1-(5-phospho-D-ribosyl)imidazole + CO2 ⇌ 5-amino-1-(5-phospho-D-ribosyl)imidazole-4-carboxylate + H+  (cytosol)
   Genes: WP_067789717.1 and WP_067789721.1

Amino Acid Metabolism
1. L-alanine dehydrogenase, EC 1.4.1.1
   L-Alanine + H2O + Nicotinamide adenine dinucleotide → H+ + Nicotinamide adenine dinucleotide - reduced + Ammonium + Pyruvate  (cytosol)
   Genes: WP_067786538.1
2. Ornithine transacetylase, EC 2.3.1.35
   N2-Acetyl-L-ornithine + L-Glutamate ⇌ N-Acetyl-L-glutamate + Ornithine  (cytosol)
   Genes: WP_067788062.1

Redox Metabolism
1. Peroxidase (multiple substrates), EC 1.11.1.7
   Hydrogen peroxide + Methanol → Formaldehyde + 2 H2O  (cytosol)
   Genes: WP_067789518.1
2. Aldehyde dehydrogenase  formaldehyde  NAD, EC 1.2.1.46
   Formaldehyde + H2O + Nicotinamide adenine dinucleotide → Formate + 2 H+ + Nicotinamide adenine dinucleotide - reduced  (cytosol)
   Genes: WP_067788484.1 or WP_067789521.1

beta-Alanine metabolism
1. B alanine pyruvate aminotransferase, EC 2.6.1.18
   Beta-Alanine + Pyruvate ⇌ L-Alanine + Malonate semialdehyde  (cytosol)

Sulfur metabolism
1. Adenosine 5'-phosphosulfate reductase;, EC 1.8.4.10
   Adenosine 5'-phosphosulfate + Reduced thioredoxin → AMP + 2 H+ + Sulfite + Oxidized thioredoxin  (cytosol)
   Genes: WP_067788699.1
2. Sulfite reductase (NADPH2), EC 1.8.1.2
   5 H+ + 3 Nicotinamide adenine dinucleotide phosphate - reduced + Sulfite → 3 H2O + Hydrogen sulfide + 3 Nicotinamide adenine dinucleotide phosphate  (cytosol)

Glycine, serine and threonine metabolism
1. Betaine-aldehyde dehydrogenase, EC 1.2.1.8
   Betaine aldehyde + H2O + Nicotinamide adenine dinucleotide → Glycine betaine + 2 H+ + Nicotinamide adenine dinucleotide - reduced  (cytosol)
   Genes: WP_067784621.1 or WP_067786491.1
2. Dihydrolipoamide dehydrogenase
   Nicotinamide adenine dinucleotide + Dihydrolipoyl carrier protein LarG → H+ + Nicotinamide adenine dinucleotide - reduced + Lipoyl carrier protein LarG  (cytosol)

Alternate Carbon and Nitrogen source, Amines and Polyamines Metabolism
1. Betaine-aldehyde dehydrogenase, EC 1.2.1.8
   Betaine aldehyde + H2O + Nicotinamide adenine dinucleotide phosphate → Glycine betaine + 2 H+ + Nicotinamide adenine dinucleotide phosphate - reduced  (cytosol)
   Genes: WP_067786491.1
2. CHOLINE-SULFATASE-RXN, EC 3.1.6.6
   H2O + Choline sulfate → Choline + H+ + Sulfate  (cytosol)
   Genes: WP_083989218.1

Aromatic Compounds Degradation, Toluene Pathway
1. Catechol 2 3 dioxygenase, EC 1.13.11.2
   O2 + Catechol → 2-Hydroxymuconate semialdehyde  (cytosol)
   Genes: WP_067786534.1
2. 2 hydroxymuconic semi aldehyde, EC 3.7.1.9
   H2O + 2-Hydroxymuconate semialdehyde → Formate + 2 H+ + 2-Oxopent-4-enoate  (cytosol)
   Genes: WP_067787851.1

Other Amino Acid Metabolism
1. Choline dehydrogenase, EC 1.1.1.1
   Choline + Nicotinamide adenine dinucleotide → Betaine aldehyde + H+ + Nicotinamide adenine dinucleotide - reduced  (cytosol)

Purine metabolism
1. Deoxyadenosine kinase, EC 2.7.1.76
   ATP + Deoxyadenosine → ADP + DAMP + H+  (cytosol)
2. Deoxyguanosine kinase, EC 2.7.1.113, 2.7.1.145, 2.7.1.74
   ATP + Deoxyguanosine → ADP + DGMP + H+  (cytosol)

Pyrimidine metabolism
1. DCTP deaminase, EC 3.5.4.13
   CTP + H+ + H2O → Ammonium + UTP  (cytosol)
   Genes: WP_067786019.1

Secondary transporters
1. 2-dehydro-3-deoxy-D-gluconate transport via proton symport, reversible
   2-Dehydro-3-deoxy-D-gluconate [extracellular space] + H+ [extracellular space] ⇌ 2-Dehydro-3-deoxy-D-gluconate [cytosol] + H+ [cytosol]

Folate biosynthesis
1. Dihydroneopterin aldolase
   Dihydroneopterin → Glycolaldehyde + 2 Amino 4 hydroxy 6 hydroxymethyl 7 8 dihydropteridine  (cytosol)
2. Dihydropteroate synthase
   4-Aminobenzoate + 2 Amino 4 hydroxy 6 hydroxymethyl 7 8 dihydropteridine → Dihydropteroate + H2O  (cytosol)
   Genes: WP_067786794.1

Riboflavin metabolism
1. GTP cyclohydrolase II
   GTP + 3 H2O → Formate + 2 H+ + Diphosphate + 2 5 Diamino 6 hydroxy 4 5 phosphoribosylamino pyrimidine  (cytosol)
   Genes: WP_083989570.1 or WP_083989640.1
2. Diaminohydroxyphosphoribosylaminopyrimidine deaminase
   H+ + H2O + 2 5 Diamino 6 hydroxy 4 5 phosphoribosylamino pyrimidine → 5-Amino-6-(5'-phosphoribosylamino)uracil + Ammonium  (cytosol)
   Genes: WP_083989203.1

Fructose and mannose metabolism
1. D Fructose 1 phosphate D glyceraldehyde 3 phosphate lyase, EC 4.1.2.13
   D-Fructose 1-phosphate ⇌ Dihydroxyacetone phosphate + D-Glyceraldehyde  (cytosol)
2. Mannose 1 phosphate guanylyltransferase, EC 2.7.7.13
   GTP + H+ + D-Mannose 1-phosphate → GDP-D-mannose + Diphosphate  (cytosol)
   Genes: WP_067790416.1

Respiratory chain
1. FRDO, EC 1.18.1.2
   Nicotinamide adenine dinucleotide phosphate + Reduced ferredoxin ⇌ H+ + Nicotinamide adenine dinucleotide phosphate - reduced + Oxidized ferredoxin  (cytosol)
   Genes: WP_067787379.1 and WP_067790285.1
2. LDH D1
   D-Lactate + Menaquinone 6 → Pyruvate + Menaquinol 6  (cytosol)

Glycerolipid metabolism
1. D-Glyceraldehyde dehydrogenase, EC 1.2.1.3
   D-Glyceraldehyde + H2O + Nicotinamide adenine dinucleotide → (R)-Glycerate + 2 H+ + Nicotinamide adenine dinucleotide - reduced  (cytosol)
   Genes: WP_067788484.1 or WP_067789521.1

Glyoxylate Metabolism
1. Glycerate kinase, EC 2.7.1.31
   ATP + (R)-Glycerate → 3-Phospho-D-glycerate + ADP + H+  (cytosol)

Glutathione metabolism
1. Glutathione hydralase (periplasmic), EC 3.4.19, 3.4.19.13
   Reduced glutathione + H2O → Cys-Gly + L-Glutamate  (cytosol)

Anaplerotic Pathway
1. Lactate dehydrogenase
   Menaquinol 8 + 2 Pyruvate + Dihydrolipoyl carrier protein LarG ⇌ 2 D-Lactate + Menaquinone 8 + Lipoyl carrier protein LarG  (cytosol)

Laminarine Metabolism
1. Laminarinase (extracellular)
   14 H2O + Laminarin (n=30 repeat units, beta -1,3 glc) → 15 Laminaribiose  (extracellular space)
   Genes: WP_067790177.1

Starch and sucrose metabolism
1. Alpha glucosidase, EC 3.2.1.20
   H2O + Maltose → 2 D-Glucose  (cytosol)
   Genes: WP_067786241.1

Inositol phosphate metabolism
1. Myo Inositol 1 phosphate synthase, EC 5.5.1.4
   D-Glucose 6-phosphate → 1D-myo-Inositol 1-phosphate  (cytosol)
   Genes: WP_067788185.1

1 2 Propanediol Catabolism
1. Methylmalonate-semialdehyde dehydrogenase (propanol), EC 1.2.1.87
   Coenzyme A + Nicotinamide adenine dinucleotide + Propanal ⇌ H+ + Nicotinamide adenine dinucleotide - reduced + Propanoyl-CoA  (cytosol)
   Genes: WP_067786518.1

Inositol Metabolism
1. Methylmalonate-semialdehyde dehydrogenase (malonic semialdehyde), EC 1.2.1.27
   Coenzyme A + Malonate semialdehyde + Nicotinamide adenine dinucleotide → Acetyl-CoA + CO2 + Nicotinamide adenine dinucleotide - reduced  (cytosol)
   Genes: WP_067786518.1

Energy Metabolism
1. NADH dehydrogenase
   3 H+ [cytosol] + Nicotinamide adenine dinucleotide - reduced [cytosol] + Ubiquinone [cytosol] → Nicotinamide adenine dinucleotide [cytosol] + 2 H+ [extracellular space] + Ubiquinol [cytosol]
   Genes: WP_067785468.1
2. Succinate dehydrogenase cytochrome b
   Flavin adenine dinucleotide reduced + Ubiquinone → Flavin adenine dinucleotide oxidized + Ubiquinol  (cytosol)
   Genes: WP_067787384.1

Other
1. Ammomnium proton dissociation
   H+ + Ammonia ⇌ Ammonium  (cytosol)
   Genes: none (spontaneous)

Biomass and maintenance functions
1. Nucleoside-triphosphatase (ATP), EC 3.6.4.9
   ATP + H2O → ADP + H+ + Phosphate  (cytosol)
   Genes: WP_067784826.1 or WP_067787696.1
2. ATP maintenance requirement, EC 3.6.1.15, 3.6.1.3, 3.6.1.5
   ATP + H2O → ADP + H+ + Phosphate  (cytosol)
   Genes: none (spontaneous)

Fatty Acid Metabolism
1. PLIPA1E160, EC 3.1.1.32
   H2O + Phosphatidylethanolamine (dihexadecanoyl, n-C16:0) → 2-Acyl-sn-glycero-3-phosphoethanolamine (n-C16:0) + H+ + Hexadecanoate (n-C16:0)  (cytosol)
2. PLIPA1E180, EC 3.1.1.32
   H2O + Phosphatidylethanolamine (dioctadecanoyl, n-C18:0) → 2-Acyl-sn-glycero-3-phosphoethanolamine (n-C18:0) + H+ + Octadecanoate (n-C18:0)  (cytosol)

Respiration
1. Polyphosphate kinase
   ATP + Diphosphate → ADP + Inorganic triphosphate  (cytosol)
   Genes: WP_067785996.1 or WP_067789358.1
2. Polyphosphate kinase
   ATP + Phosphate → ADP + Diphosphate  (cytosol)
   Genes: WP_067785996.1

Vitamin B6 metabolism
1. Pyridoxine oxidase, EC 1.4.3.5
   O2 + Pyridoxine → Hydrogen peroxide + Pyridoxal  (cytosol)
   Genes: WP_067785279.1

Pyridoxine Metabolism
1. Pyridoxal oxidase, EC 1.4.3.5
   2 Hydrogen peroxide + Pyridoxamine → 2 H2O + Ammonium + 0.5 O2 + Pyridoxal  (cytosol)
   Genes: WP_067785279.1

Glycogen and sucrose metabolism
1. Sucrose phosphate synthase, EC 2.4.1.14
   D-Fructose 6-phosphate + UDPglucose → H+ + Sucrose 6-phosphate + UDP  (cytosol)
   Genes: WP_067789140.1
2. Sucrose-phosphate phosphatase, EC 3.1.3.24
   H2O + Sucrose 6-phosphate → Phosphate + Sucrose  (cytosol)

Oxidoreduction of electron transfer metabolites
1. Succinyl-coA reductase (NADPH), EC 1.2.1.76
   H+ + Nicotinamide adenine dinucleotide phosphate - reduced + Succinyl-CoA ⇌ Coenzyme A + Nicotinamide adenine dinucleotide phosphate + Succinic semialdehyde  (cytosol)
   Genes: WP_067789348.1

SUCC transport
1. Succinate transport via ABC system
   ATP [cytosol] + H2O [cytosol] + Succinate [extracellular space] → ADP [cytosol] + H+ [cytosol] + Phosphate [cytosol] + Succinate [cytosol]
   Genes: WP_067786500.1

Lipopolysaccharide biosynthesis
1. DTDP-4-dehydrorhamnose reductase, EC 1.1.1.133
   DTDP-L-rhamnose + Nicotinamide adenine dinucleotide phosphate ⇌ DTDP-4-dehydro-6-deoxy-L-mannose + H+ + Nicotinamide adenine dinucleotide phosphate - reduced  (cytosol)
   Genes: WP_067786231.1

Cofactor and Prosthetic Group Metabolism
1. Hydrogen peroxide reductase (thioredoxin), EC 1.11.1.16
   Hydrogen peroxide + Reduced thioredoxin → 2 H2O + Oxidized thioredoxin  (cytosol)
   Genes: (WP_067786602.1 and WP_083989377.1) or (WP_067788066.1 and WP_083989377.1)